# TRIUR3_27612 targets

Organism: Triticum urartu
Source: PlantRegMap
Method: promoter scan with the factor's binding motif, no further support

Genes with the motif in their promoter (327):
EPlTURG00000000167, EPlTURG00000000322, EPlTURG00000000342, EPlTURG00000000345, EPlTURG00000000585, EPlTURG00000000768, EPlTURG00000000804, EPlTURG00000000846, EPlTURG00000000951, EPlTURG00000001060, EPlTURG00000001100, EPlTURG00000001189, EPlTURG00000001221, EPlTURG00000001361, EPlTURG00000001460, EPlTURG00000001750, EPlTURG00000001852, EPlTURG00000002094, EPlTURG00000002170, EPlTURG00000002280, EPlTURG00000002362, EPlTURG00000002370, EPlTURG00000002507, EPlTURG00000002621, EPlTURG00000002637,
TRIUR3_00418, TRIUR3_00420, TRIUR3_00598, TRIUR3_00770, TRIUR3_00941, TRIUR3_01091, TRIUR3_01165, TRIUR3_01212, TRIUR3_01237, TRIUR3_01287, TRIUR3_01444, TRIUR3_01523, TRIUR3_01548, TRIUR3_01637, TRIUR3_01842, TRIUR3_02249, TRIUR3_02266, TRIUR3_02280, TRIUR3_02399, TRIUR3_02657, TRIUR3_02716, TRIUR3_02718, TRIUR3_02749, TRIUR3_02774, TRIUR3_02854,
TRIUR3_03195, TRIUR3_03338, TRIUR3_03377, TRIUR3_03685, TRIUR3_03712, TRIUR3_03730, TRIUR3_03858, TRIUR3_03929, TRIUR3_04050, TRIUR3_04059, TRIUR3_04069, TRIUR3_04101, TRIUR3_04296, TRIUR3_04475, TRIUR3_04511, TRIUR3_04623, TRIUR3_04702, TRIUR3_04738, TRIUR3_05195, TRIUR3_05237, TRIUR3_05238, TRIUR3_05249, TRIUR3_05342, TRIUR3_05499, TRIUR3_05501,
TRIUR3_05503, TRIUR3_05504, TRIUR3_05511, TRIUR3_05604, TRIUR3_05608, TRIUR3_05676, TRIUR3_06072, TRIUR3_06087, TRIUR3_06196, TRIUR3_06549, TRIUR3_07364, TRIUR3_07398, TRIUR3_07513, TRIUR3_07516, TRIUR3_07539, TRIUR3_07562, TRIUR3_07565, TRIUR3_07719, TRIUR3_07779, TRIUR3_07901, TRIUR3_07936, TRIUR3_07957, TRIUR3_08044, TRIUR3_08161, TRIUR3_08187,
TRIUR3_08201, TRIUR3_08219, TRIUR3_08222, TRIUR3_08385, TRIUR3_08626, TRIUR3_08870, TRIUR3_09196, TRIUR3_09687, TRIUR3_09718, TRIUR3_09724, TRIUR3_09976, TRIUR3_10096, TRIUR3_10108, TRIUR3_10229, TRIUR3_10615, TRIUR3_10781, TRIUR3_10800, TRIUR3_11002, TRIUR3_11116, TRIUR3_11158, TRIUR3_11159, TRIUR3_11859, TRIUR3_11912, TRIUR3_12151, TRIUR3_12349,
TRIUR3_12350, TRIUR3_12371, TRIUR3_12681, TRIUR3_12919, TRIUR3_12936, TRIUR3_13003, TRIUR3_13026, TRIUR3_13049, TRIUR3_13202, TRIUR3_13221, TRIUR3_13314, TRIUR3_13472, TRIUR3_13601, TRIUR3_13619, TRIUR3_13664, TRIUR3_13728, TRIUR3_13733, TRIUR3_13771, TRIUR3_14124, TRIUR3_14271, TRIUR3_14282, TRIUR3_14331, TRIUR3_14415, TRIUR3_14449, TRIUR3_14641,
TRIUR3_14835, TRIUR3_15101, TRIUR3_15240, TRIUR3_15480, TRIUR3_15505, TRIUR3_15695, TRIUR3_16293, TRIUR3_16534, TRIUR3_16535, TRIUR3_16754, TRIUR3_16764, TRIUR3_16785, TRIUR3_17112, TRIUR3_17135, TRIUR3_17170, TRIUR3_17280, TRIUR3_17481, TRIUR3_17757, TRIUR3_17846, TRIUR3_18015, TRIUR3_18061, TRIUR3_18185, TRIUR3_18388, TRIUR3_18513, TRIUR3_18514,
TRIUR3_18543, TRIUR3_18883, TRIUR3_18932, TRIUR3_18964, TRIUR3_19031, TRIUR3_19062, TRIUR3_19130, TRIUR3_19240, TRIUR3_19330, TRIUR3_19381, TRIUR3_19412, TRIUR3_19461, TRIUR3_19556, TRIUR3_19608, TRIUR3_19643, TRIUR3_20179, TRIUR3_20195, TRIUR3_20281, TRIUR3_20520, TRIUR3_20529, TRIUR3_20557, TRIUR3_20587, TRIUR3_20707, TRIUR3_20770, TRIUR3_20781,
TRIUR3_20867, TRIUR3_20999, TRIUR3_21071, TRIUR3_21405, TRIUR3_21516, TRIUR3_21585, TRIUR3_21606, TRIUR3_21607, TRIUR3_21641, TRIUR3_21726, TRIUR3_21777, TRIUR3_21852, TRIUR3_21877, TRIUR3_21974, TRIUR3_21976, TRIUR3_22074, TRIUR3_22103, TRIUR3_22442, TRIUR3_22552, TRIUR3_22629, TRIUR3_22943, TRIUR3_23048, TRIUR3_23497, TRIUR3_23530, TRIUR3_23552,
TRIUR3_23696, TRIUR3_23717, TRIUR3_23834, TRIUR3_23856, TRIUR3_23913, TRIUR3_23933, TRIUR3_24100, TRIUR3_24187, TRIUR3_24529, TRIUR3_24627, TRIUR3_24662, TRIUR3_24840, TRIUR3_24843, TRIUR3_24858, TRIUR3_24859, TRIUR3_25133, TRIUR3_25144, TRIUR3_25167, TRIUR3_25179, TRIUR3_25308, TRIUR3_25439, TRIUR3_25501, TRIUR3_25504, TRIUR3_25562, TRIUR3_25712,
TRIUR3_25903, TRIUR3_26138, TRIUR3_26164, TRIUR3_26240, TRIUR3_26381, TRIUR3_26424, TRIUR3_26596, TRIUR3_26639, TRIUR3_26748, TRIUR3_26751, TRIUR3_26861, TRIUR3_27658, TRIUR3_27672, TRIUR3_27703, TRIUR3_27993, TRIUR3_28102, TRIUR3_28462, TRIUR3_28662, TRIUR3_28956, TRIUR3_28967, TRIUR3_29190, TRIUR3_29325, TRIUR3_29457, TRIUR3_29609, TRIUR3_29666,
TRIUR3_29892, TRIUR3_29907, TRIUR3_30142, TRIUR3_30605, TRIUR3_30828, TRIUR3_30906, TRIUR3_30960, TRIUR3_31071, TRIUR3_31111, TRIUR3_31146, TRIUR3_31234, TRIUR3_31243, TRIUR3_31645, TRIUR3_31736, TRIUR3_31826, TRIUR3_31830, TRIUR3_31952, TRIUR3_31961, TRIUR3_32038, TRIUR3_32052, TRIUR3_32410, TRIUR3_32558, TRIUR3_32673, TRIUR3_32700, TRIUR3_32798,
TRIUR3_32910, TRIUR3_32915, TRIUR3_33086, TRIUR3_33094, TRIUR3_33163, TRIUR3_33179, TRIUR3_33341, TRIUR3_33435, TRIUR3_33474, TRIUR3_33503, TRIUR3_33742, TRIUR3_33995, TRIUR3_34031, TRIUR3_34299, TRIUR3_34401, TRIUR3_34406, TRIUR3_34433, TRIUR3_34456, TRIUR3_34587, TRIUR3_34608, TRIUR3_34699, TRIUR3_34918, TRIUR3_34956, TRIUR3_35097, TRIUR3_35126,
TRIUR3_35171, TRIUR3_35253
